# Valine, leucine and isoleucine degradation - Sphingobium fuliginis KK22
KEGG pathway sbar00280
Organism: Sphingobium fuliginis KK22 (Prokaryotes > Bacteria > Alphaproteobacteria > Sphingobium)
Genes are placed on KEGG's reference pathway by orthology. The organism may not use every step.
Class: Metabolism > Amino acid metabolism

[Propanoyl-CoA metabolism, propanoyl-CoA => succinyl-CoA (module M00741, complete in this genome)]
(1) Propanoyl-CoA => (S)-Methylmalonyl-CoA. ATP + Propanoyl-CoA + HCO3- <=> ADP + Orthophosphate + (S)-Methylmalonyl-CoA (R01859, EC 6.4.1.3). Catalysed by propionyl-CoA carboxylase alpha subunit: H5V43_05850; propionyl-CoA carboxylase beta subunit: H5V43_05870.
(2) (S)-Methylmalonyl-CoA <=> (R)-Methylmalonyl-CoA. (R)-Methylmalonyl-CoA <=> (S)-Methylmalonyl-CoA (R02765, EC 5.1.99.1). Catalysed by methylmalonyl-CoA/ethylmalonyl-CoA epimerase: mce (H5V43_05865).
(3) (R)-Methylmalonyl-CoA <=> Succinyl-CoA (R00833, EC 5.4.99.2). Catalysed by methylmalonyl-CoA mutase: scpA (H5V43_05860).

[Leucine degradation, leucine => acetoacetate + acetyl-CoA (module M00036, partly present)]
(1) L-Leucine <=> 4-Methyl-2-oxopentanoate. L-Leucine + 2-Oxoglutarate <=> 4-Methyl-2-oxopentanoate + L-Glutamate (R01090, EC 2.6.1.42). Catalysed by branched-chain amino acid aminotransferase: H5V43_14715.
(2) 4-Methyl-2-oxopentanoate + Enzyme N6-(lipoyl)lysine => [Dihydrolipoyllysine-residue (2-methylpropanoyl)transferase] S-(3-methylbutanoyl)dihydrolipoyllysine. 4-Methyl-2-oxopentanoate + Thiamin diphosphate <=> 3-Methyl-1-hydroxybutyl-ThPP + CO2 (R07601, EC 1.2.4.4). Catalysed by 2-oxoisovalerate dehydrogenase E1 component subunit alpha: H5V43_07630; 2-oxoisovalerate dehydrogenase E1 component subunit beta: H5V43_07625. Then: 3-Methyl-1-hydroxybutyl-ThPP + Enzyme N6-(lipoyl)lysine <=> [Dihydrolipoyllysine-residue (2-methylpropanoyl)transferase] S-(3-methylbutanoyl)dihydrolipoyllysine + Thiamin diphosphate (R07602, EC 1.2.4.4). Catalysed by 2-oxoisovalerate dehydrogenase E1 component subunit alpha: H5V43_07630; 2-oxoisovalerate dehydrogenase E1 component subunit beta: H5V43_07625.
(3) [Dihydrolipoyllysine-residue (2-methylpropanoyl)transferase] S-(3-methylbutanoyl)dihydrolipoyllysine => 3-Methylbutanoyl-CoA + Enzyme N6-(dihydrolipoyl)lysine. 3-Methylbutanoyl-CoA + Enzyme N6-(dihydrolipoyl)lysine <=> CoA + [Dihydrolipoyllysine-residue (2-methylpropanoyl)transferase] S-(3-methylbutanoyl)dihydrolipoyllysine (R04097, EC 2.3.1.168). Catalysed by 2-oxoisovalerate dehydrogenase E2 component (dihydrolipoyl transacylase): H5V43_07620.
(4) Enzyme N6-(dihydrolipoyl)lysine => Enzyme N6-(lipoyl)lysine. Enzyme N6-(dihydrolipoyl)lysine + NAD+ <=> Enzyme N6-(lipoyl)lysine + NADH + H+ (R07618, EC 1.8.1.4). Catalysed by dihydrolipoyl dehydrogenase: lpdA (H5V43_01940), lpdA (H5V43_06735).
(5) From the product of step 3: 3-Methylbutanoyl-CoA => 3-Methylcrotonyl-CoA. 3-Methylbutanoyl-CoA + FAD <=> 3-Methylcrotonyl-CoA + FADH2 (R04095, EC 1.3.8.4, 1.3.8.7). Catalysed by acyl-CoA dehydrogenase: H5V43_03390, H5V43_05125, H5V43_14045, H5V43_14125, H5V43_21145; isovaleryl-CoA dehydrogenase: H5V43_02150.
(6) 3-Methylcrotonyl-CoA => 3-Methylglutaconyl-CoA. ATP + 3-Methylcrotonyl-CoA + HCO3- <=> ADP + Orthophosphate + 3-Methylglutaconyl-CoA (R04138, EC 6.4.1.4). Catalysed by 3-methylcrotonyl-CoA carboxylase alpha subunit: H5V43_02170; 3-methylcrotonyl-CoA carboxylase beta subunit: H5V43_02160.
(7) 3-Methylglutaconyl-CoA <=> (S)-3-Hydroxy-3-methylglutaryl-CoA. Reaction R02085. No gene is listed for this step.
(8) (S)-3-Hydroxy-3-methylglutaryl-CoA => Acetoacetate. (S)-3-Hydroxy-3-methylglutaryl-CoA <=> Acetyl-CoA + Acetoacetate (R01360, EC 4.1.3.4). Catalysed by hydroxymethylglutaryl-CoA lyase: H5V43_00835, H5V43_17495.

[Further reactions]
- 3-Methyl-2-oxobutanoic acid + Thiamin diphosphate => 2-Methyl-1-hydroxypropyl-ThPP. 3-Methyl-2-oxobutanoic acid + Thiamin diphosphate <=> 2-Methyl-1-hydroxypropyl-ThPP + CO2 (R07599, EC 1.2.4.4). Catalysed by 2-oxoisovalerate dehydrogenase E1 component subunit alpha: H5V43_07630; 2-oxoisovalerate dehydrogenase E1 component subunit beta: H5V43_07625.
- 2-Methyl-1-hydroxypropyl-ThPP + Enzyme N6-(lipoyl)lysine <=> [Dihydrolipoyllysine-residue (2-methylpropanoyl)transferase] S-(2-methylpropanoyl)dihydrolipoyllysine + Thiamin diphosphate (R07600, EC 1.2.4.4). Catalysed by 2-oxoisovalerate dehydrogenase E1 component subunit alpha: H5V43_07630; 2-oxoisovalerate dehydrogenase E1 component subunit beta: H5V43_07625.
- (S)-3-Methyl-2-oxopentanoic acid + Thiamin diphosphate => 2-Methyl-1-hydroxybutyl-ThPP. (S)-3-Methyl-2-oxopentanoic acid + Thiamin diphosphate <=> 2-Methyl-1-hydroxybutyl-ThPP + CO2 (R07603, EC 1.2.4.4). Catalysed by 2-oxoisovalerate dehydrogenase E1 component subunit alpha: H5V43_07630; 2-oxoisovalerate dehydrogenase E1 component subunit beta: H5V43_07625.
- Enzyme N6-(lipoyl)lysine + 2-Methyl-1-hydroxybutyl-ThPP => [Dihydrolipoyllysine-residue (2-methylpropanoyl)transferase] S-(2-methylbutanoyl)dihydrolipoyllysine + Thiamin diphosphate. 2-Methyl-1-hydroxybutyl-ThPP + Enzyme N6-(lipoyl)lysine <=> [Dihydrolipoyllysine-residue (2-methylpropanoyl)transferase] S-(2-methylbutanoyl)dihydrolipoyllysine + Thiamin diphosphate (R07604, EC 1.2.4.4). Catalysed by 2-oxoisovalerate dehydrogenase E1 component subunit alpha: H5V43_07630; 2-oxoisovalerate dehydrogenase E1 component subunit beta: H5V43_07625.
- [Dihydrolipoyllysine-residue (2-methylpropanoyl)transferase] S-(2-methylbutanoyl)dihydrolipoyllysine => (S)-2-Methylbutanoyl-CoA + Enzyme N6-(dihydrolipoyl)lysine. (S)-2-Methylbutanoyl-CoA + Enzyme N6-(dihydrolipoyl)lysine <=> CoA + [Dihydrolipoyllysine-residue (2-methylpropanoyl)transferase] S-(2-methylbutanoyl)dihydrolipoyllysine (R03174, EC 2.3.1.168). Catalysed by 2-oxoisovalerate dehydrogenase E2 component (dihydrolipoyl transacylase): H5V43_07620.
- (S)-2-Methylbutanoyl-CoA => 2-Methylbut-2-enoyl-CoA. (S)-2-Methylbutanoyl-CoA + Acceptor <=> 2-Methylbut-2-enoyl-CoA + Reduced acceptor (R03172, EC 1.3.8.7). Catalysed by acyl-CoA dehydrogenase: H5V43_03390, H5V43_05125, H5V43_14045, H5V43_14125, H5V43_21145.
- 2-Methylbut-2-enoyl-CoA => (2S,3S)-3-Hydroxy-2-methylbutanoyl-CoA. (2S,3S)-3-Hydroxy-2-methylbutanoyl-CoA <=> 2-Methylbut-2-enoyl-CoA + H2O (R04204, EC 4.2.1.17). Catalysed by enoyl-CoA hydratase: H5V43_06790; 3-hydroxyacyl-CoA dehydrogenase / enoyl-CoA hydratase / 3-hydroxybutyryl-CoA epimerase: H5V43_06820.
- (2S,3S)-3-Hydroxy-2-methylbutanoyl-CoA <=> 2-Methylacetoacetyl-CoA. (2S,3S)-3-Hydroxy-2-methylbutanoyl-CoA + NAD+ <=> 2-Methylacetoacetyl-CoA + NADH + H+ (R04203, EC 1.1.1.35). Catalysed by 3-hydroxyacyl-CoA dehydrogenase / enoyl-CoA hydratase / 3-hydroxybutyryl-CoA epimerase: H5V43_06820.
- 2-Methylacetoacetyl-CoA => Propanoyl-CoA + Acetyl-CoA. Propanoyl-CoA + Acetyl-CoA <=> CoA + 2-Methylacetoacetyl-CoA (R00927, EC 2.3.1.16). Catalysed by acetyl-CoA acyltransferase: H5V43_03560, H5V43_05155, H5V43_19140, H5V43_21080.
- Acetyl-CoA <=> Acetoacetyl-CoA. 2 Acetyl-CoA <=> CoA + Acetoacetyl-CoA (R00238, EC 2.3.1.16, 2.3.1.9). Catalysed by acetyl-CoA C-acetyltransferase: H5V43_05155, H5V43_19140, H5V43_21080, H5V43_05830, H5V43_06505, H5V43_06815, H5V43_09615, H5V43_09680, H5V43_14095, H5V43_18015, H5V43_20335, H5V43_21325, H5V43_21755; acetyl-CoA acyltransferase: H5V43_03560, H5V43_05155, H5V43_19140, H5V43_21080.
- [Dihydrolipoyllysine-residue (2-methylpropanoyl)transferase] S-(2-methylpropanoyl)dihydrolipoyllysine => 2-Methylpropanoyl-CoA + Enzyme N6-(dihydrolipoyl)lysine. 2-Methylpropanoyl-CoA + Enzyme N6-(dihydrolipoyl)lysine <=> CoA + [Dihydrolipoyllysine-residue (2-methylpropanoyl)transferase] S-(2-methylpropanoyl)dihydrolipoyllysine (R02662, EC 2.3.1.168). Catalysed by 2-oxoisovalerate dehydrogenase E2 component (dihydrolipoyl transacylase): H5V43_07620.
- 2-Methylpropanoyl-CoA => 2-Methylprop-2-enoyl-CoA. 2-Methylpropanoyl-CoA + Acceptor <=> 2-Methylprop-2-enoyl-CoA + Reduced acceptor (R02661, EC 1.3.8.7). Catalysed by acyl-CoA dehydrogenase: H5V43_03390, H5V43_05125, H5V43_14045, H5V43_14125, H5V43_21145.
- 2-Methylprop-2-enoyl-CoA => (S)-3-Hydroxyisobutyryl-CoA. 2-Methylprop-2-enoyl-CoA + H2O <=> (S)-3-Hydroxyisobutyryl-CoA (R04224, EC 4.2.1.17). Catalysed by enoyl-CoA hydratase: H5V43_06790; 3-hydroxyacyl-CoA dehydrogenase / enoyl-CoA hydratase / 3-hydroxybutyryl-CoA epimerase: H5V43_06820.
- (S)-3-Hydroxyisobutyrate <=> (S)-Methylmalonate semialdehyde. (S)-3-Hydroxyisobutyrate + NAD+ <=> (S)-Methylmalonate semialdehyde + NADH + H+ (R05066, EC 1.1.1.31). Catalysed by 3-hydroxyisobutyrate dehydrogenase: mmsB (H5V43_06785).
- (S)-Methylmalonate semialdehyde => Methylmalonate. (S)-Methylmalonate semialdehyde + NAD+ + H2O <=> Methylmalonate + NADH + H+ (R03869, EC 1.2.1.3). Catalysed by aldehyde dehydrogenase (NAD+): H5V43_03545, H5V43_06460, H5V43_11055, H5V43_18880.
- 3-Methylcrotonyl-CoA <=> 3-Hydroxyisovaleryl-CoA. 3-Hydroxyisovaleryl-CoA <=> 3-Methylcrotonyl-CoA + H2O (R04137, EC 4.2.1.17). Catalysed by enoyl-CoA hydratase: H5V43_06790; 3-hydroxyacyl-CoA dehydrogenase / enoyl-CoA hydratase / 3-hydroxybutyryl-CoA epimerase: H5V43_06820.
- Acetoacetate <=> Acetoacetyl-CoA. Succinyl-CoA + Acetoacetate <=> Succinate + Acetoacetyl-CoA (R00410, EC 2.8.3.5). Catalysed by 3-oxoacid CoA-transferase subunit A: H5V43_15405, H5V43_16735, H5V43_21065; 3-oxoacid CoA-transferase subunit B: H5V43_15415, H5V43_16740, H5V43_21070.
- L-Valine <=> 3-Methyl-2-oxobutanoic acid. L-Valine + 2-Oxoglutarate <=> 3-Methyl-2-oxobutanoic acid + L-Glutamate (R01214, EC 2.6.1.42). Catalysed by branched-chain amino acid aminotransferase: H5V43_14715.
- 2-Methyl-3-oxopropanoate => Propanoyl-CoA. 2-Methyl-3-oxopropanoate + CoA + NAD+ <=> Propanoyl-CoA + CO2 + NADH + H+ (R00922, EC 1.2.1.27). Catalysed by malonate-semialdehyde dehydrogenase (acetylating) / methylmalonate-semialdehyde dehydrogenase: H5V43_16650.
- L-Isoleucine <=> (S)-3-Methyl-2-oxopentanoic acid. L-Isoleucine + 2-Oxoglutarate <=> (S)-3-Methyl-2-oxopentanoic acid + L-Glutamate (R02199, EC 2.6.1.42). Catalysed by branched-chain amino acid aminotransferase: H5V43_14715.

[Modules complete in this genome]
- Propanoyl-CoA metabolism, propanoyl-CoA => succinyl-CoA (M00741)
